Clusters of the STRING functional association network
Organism: Manihot esculenta
Each line gives the genes, then the name.

A0A251KI32, A0A2C9UAV9, A0A2C9WAL4, A0A2C9WAV3, A0A2C9WCQ3 -> Mixed, incl. BTB/POZ domain-containing adapter for CUL3-mediated RhoA degradation protein 1/2/3, and IRK-interacting protein-like
A0A251KT63, A0A2C9VE52, A0A2C9VVR1, A0A2C9W3M8, A0A2C9WN52 -> Mixed, incl. Nucleolus organizer region, and Cactus-binding C-terminus of cactin protein
A0A2C9U0F3, A0A2C9UBT0, A0A2C9VEK5, A0A2C9WII4, A0A2C9WIP2 -> Mixed, incl. IRK-interacting protein-like, and Protein of unknown function DUF1442
MANES_S059000, A0A2C9US23, A0A2C9UUG9, A0A2C9UXD4, A0A2C9V9K9, A0A2C9WLB4 -> Mixed, incl. Pentatricopeptide repeat-containing protein THA8L-like, and Protein NDR1-like
A0A2C9UEY4, A0A2C9UPE7, A0A2C9UUJ4, A0A2C9UWL6, A0A2C9V665, A0A2C9VID0, A0A2C9VQ35, A0A2C9VR61, A0A2C9VT95, A0A2C9VUE0, A0A2C9VV43, A0A2C9VVS5, A0A2C9W020, A0A2C9WJW2, A0A2C9WMT1, A0A2C9WP75 -> Mostly uncharacterized, incl. Regulation of cellular amine metabolic process, and Domain of unknown function DUF641, plant
A0A2C9UWL6, A0A2C9VID0, A0A2C9VT95, A0A2C9VV43, A0A2C9W020 -> Mixed, incl. Glycosyltransferase BC10-like
A0A2C9UPE7, A0A2C9UUJ4, A0A2C9VQ35, A0A2C9WJW2, A0A2C9WP75 -> Mixed, incl. Regulation of cellular amine metabolic process, and Zinc finger, CCCH-type
A0A251KAB7, A0A251LW40, A0A2C9U0L7, A0A2C9U205, A0A2C9UDZ9, A0A2C9UG49, A0A2C9UJ74, A0A2C9UKE3, A0A2C9V5W1, A0A2C9V6F0, A0A2C9V755, A0A2C9V8M7, A0A2C9VCC2, A0A2C9VDV0, A0A2C9VG04, A0A2C9VL71, A0A2C9VMB0, A0A2C9VVT3, A0A2C9W756, A0A2C9WC09, A0A2C9WDQ9, A0A2C9WEU2, A0A2C9WPG3 -> Mixed, incl. MULE transposase domain, and Ataxin2-like
A0A2C9UDZ9, A0A2C9UJ74, A0A2C9V5W1, A0A2C9V6F0, A0A2C9V8M7, A0A2C9VDV0, A0A2C9VG04, A0A2C9VL71, A0A2C9VVT3, A0A2C9W756, A0A2C9WC09, A0A2C9WDQ9, A0A2C9WEU2, A0A2C9WPG3 -> Mixed, incl. Ataxin2-like, and Transcription factor LUX/BOA-like
A0A2C9UDZ9, A0A2C9UJ74, A0A2C9V5W1, A0A2C9V6F0, A0A2C9V8M7 -> Mixed, incl. Ataxin2-like, and Transcription factor LUX/BOA-like
A0A2C9VG04, A0A2C9VL71, A0A2C9WC09, A0A2C9WEU2, A0A2C9WPG3 -> MULE transposase domain, and LIM-domain binding protein
A0A251LW40, A0A2C9U205, A0A2C9UG49, A0A2C9UKE3, A0A2C9V755, A0A2C9VCC2, A0A2C9VMB0 -> Mixed, incl. SAC3/GANP/THP3, conserved domain, and LIM-domain binding protein
MANES_S087300, A0A251JPC2, A0A251K3W7, A0A251KFX2, LEA14-A, A0A2C9U2B6, A0A2C9U2T2, A0A2C9U3Y8, A0A2C9U4G0, A0A2C9UDA0, A0A2C9UGL3, A0A2C9UIU3, A0A2C9UJV3, A0A2C9USN7, A0A2C9UUM2, A0A2C9UX99, A0A2C9UYB6, A0A2C9UYW0, A0A2C9V3K9, A0A2C9V626, A0A2C9V668, A0A2C9V7J4, A0A2C9VAJ7, A0A2C9VGS1, A0A2C9VLV2, A0A2C9VU20, A0A2C9VWT7, A0A2C9VXC9, A0A2C9W1B7, A0A2C9W4F4, A0A2C9WGE8, A0A2C9WP69, A0A2C9WPL4, A0A2C9WPP6, A0A2C9WPQ1 -> Mixed, incl. QUIRKY-like, second C2 domain, and TLC domain-containing protein At5g14285-like
MANES_S087300, A0A251JPC2, A0A251K3W7, A0A251KFX2, LEA14-A, A0A2C9U2B6, A0A2C9U2T2, A0A2C9U3Y8, A0A2C9UDA0, A0A2C9UGL3, A0A2C9UIU3, A0A2C9UJV3, A0A2C9USN7, A0A2C9UUM2, A0A2C9UX99, A0A2C9UYB6, A0A2C9UYW0, A0A2C9V626, A0A2C9V668, A0A2C9V7J4, A0A2C9VU20, A0A2C9VWT7, A0A2C9VXC9, A0A2C9W1B7, A0A2C9W4F4, A0A2C9WGE8, A0A2C9WP69, A0A2C9WPP6, A0A2C9WPQ1 -> Mixed, incl. QUIRKY-like, second C2 domain, and TLC domain-containing protein At5g14285-like
MANES_S087300, A0A251K3W7, LEA14-A, A0A2C9U2B6, A0A2C9U2T2, A0A2C9U3Y8, A0A2C9UDA0, A0A2C9UGL3, A0A2C9UJV3, A0A2C9USN7, A0A2C9UUM2, A0A2C9UYB6, A0A2C9V626, A0A2C9V7J4, A0A2C9VU20, A0A2C9VXC9, A0A2C9W1B7, A0A2C9WGE8, A0A2C9WP69, A0A2C9WPQ1 -> Mixed, incl. TLC domain-containing protein At5g14285-like, and QUIRKY-like, second C2 domain
LEA14-A, A0A2C9U2B6, A0A2C9U3Y8, A0A2C9UDA0, A0A2C9UGL3, A0A2C9USN7, A0A2C9UUM2, A0A2C9V626, A0A2C9V7J4, A0A2C9VU20, A0A2C9W1B7, A0A2C9WGE8, A0A2C9WP69 -> Mixed, incl. TLC domain-containing protein At5g14285-like, and Cupin domain
LEA14-A, A0A2C9U3Y8, A0A2C9UDA0, A0A2C9UGL3, A0A2C9USN7, A0A2C9V7J4, A0A2C9WGE8, A0A2C9WP69 -> Mixed, incl. TLC domain-containing protein At5g14285-like, and Cupin domain
A0A251J1A6, A0A251J945, A0A251K595, A0A251KAD2, A0A251LVE1, A0A2C9U0I6, A0A2C9U3A7, A0A2C9U4Y1, A0A2C9U5G6, A0A2C9U5L5, A0A2C9U7L5, A0A2C9UE36, A0A2C9UEN0, A0A2C9UEP6, A0A2C9UG50, A0A2C9UMC2, A0A2C9UMG1, A0A2C9UNM8, A0A2C9UQN2, A0A2C9URM6, A0A2C9UT90, A0A2C9UTN6, A0A2C9UWH6, A0A2C9V1S9, A0A2C9V2W9, A0A2C9V5J8, A0A2C9V6M0, A0A2C9V6M7, A0A2C9V6U4, A0A2C9V881, A0A2C9V958, A0A2C9V9N6, A0A2C9VBK3, A0A2C9VBS9, A0A2C9VDM2, A0A2C9VPK2, A0A2C9VPX2, A0A2C9VS80, A0A2C9VTV0, A0A2C9VW84, A0A2C9VX64, A0A2C9VZR3, A0A2C9W5P2, A0A2C9W5V6, A0A2C9W8Y0, A0A2C9WA48, A0A2C9WDU7, A0A2C9WK31, A0A2C9WKM0, A0A2C9WKZ6, A0A2C9WLP9, A0A2C9WMV1 -> Mixed, incl. pre-mRNA 3-splice site binding, and Prespliceosome
A0A251JPC2, A0A251KFX2, A0A2C9UX99, A0A2C9UYW0, A0A2C9V668, A0A2C9VWT7 -> Mixed, incl. Protein of unknown function DUF1644, and QUIRKY-like, second C2 domain
MANES_S099100, A0A251LTT7, A0A2C9U2V5, A0A2C9UMV7, A0A2C9UTV2, A0A2C9V889, A0A2C9VDH6, A0A2C9VN29, A0A2C9W576, A0A2C9WAL8, A0A2C9WC17, A0A2C9WCS5 -> Mostly uncharacterized, incl. Peptidase of plants and bacteria, and Exine
A0A251J1A6, A0A251K595, A0A251KAD2, A0A251LVE1, A0A2C9U3A7, A0A2C9UEP6, A0A2C9UMG1, A0A2C9UNM8, A0A2C9URM6, A0A2C9UT90, A0A2C9UWH6, A0A2C9V1S9, A0A2C9V2W9, A0A2C9V6U4, A0A2C9V881, A0A2C9V958, A0A2C9V9N6, A0A2C9VBK3, A0A2C9VDM2, A0A2C9VPK2, A0A2C9VS80, A0A2C9VTV0, A0A2C9VW84, A0A2C9VX64, A0A2C9VZR3, A0A2C9W5V6, A0A2C9W8Y0, A0A2C9WA48, A0A2C9WK31, A0A2C9WKZ6, A0A2C9WLP9, A0A2C9WMV1 -> U2AF complex, and Nuclear speck
MANES_S099100, A0A2C9U2V5, A0A2C9V889, A0A2C9VDH6, A0A2C9W576, A0A2C9WC17 -> Mixed, incl. Peptidase of plants and bacteria, and Exine
A0A251J1A6, A0A251K595, A0A251LVE1, A0A2C9U3A7, A0A2C9UEP6, A0A2C9UMG1, A0A2C9UNM8, A0A2C9UT90, A0A2C9UWH6, A0A2C9V2W9, A0A2C9V958, A0A2C9VDM2, A0A2C9VS80, A0A2C9VTV0, A0A2C9W5V6, A0A2C9W8Y0, A0A2C9WK31, A0A2C9WKZ6, A0A2C9WMV1 -> Nuclear speck
MANES_S111400, MANES_S084000, MANES_S086000, MANES_S083800, MANES_S084300, MANES_S046300, MANES_S031700, MANES_S033300, A0A251IVX7, A0A251JD83, A0A251LHX7, A0A251LL44, A0A2C9TZI4, A0A2C9U0P0, A0A2C9U278, A0A2C9UC26, A0A2C9UF10, A0A2C9UH84, A0A2C9UHH0, A0A2C9ULG6, A0A2C9UR27, A0A2C9US94, A0A2C9USR8, A0A2C9UVV1, A0A2C9UXL4, A0A2C9UXM2, A0A2C9V0W5, A0A2C9V530, A0A2C9V6F5, A0A2C9VGF7, A0A2C9VGP7, A0A2C9VKB6, A0A2C9VQ71, A0A2C9VQK5, A0A2C9VVN6, A0A2C9W0R3, A0A2C9W8N9, A0A2C9WC18, A0A2C9WDZ8, A0A2C9WEH4, A0A2C9WFG9, A0A2C9WL53, A0A2C9WMD4 -> Mixed, incl. Kelch, and ATP synthase E chain
MANES_S111400, MANES_S084000, MANES_S086000, MANES_S083800, MANES_S084300, MANES_S046300, MANES_S031700, MANES_S033300, A0A251IVX7, A0A251LL44, A0A2C9TZI4, A0A2C9U278, A0A2C9UC26, A0A2C9UF10, A0A2C9UH84, A0A2C9UHH0, A0A2C9ULG6, A0A2C9UR27, A0A2C9UVV1, A0A2C9UXL4, A0A2C9V0W5, A0A2C9V530, A0A2C9VGF7, A0A2C9VGP7, A0A2C9VKB6, A0A2C9VQ71, A0A2C9VQK5, A0A2C9VVN6, A0A2C9W0R3, A0A2C9W8N9, A0A2C9WC18, A0A2C9WDZ8, A0A2C9WEH4, A0A2C9WL53, A0A2C9WMD4 -> Mixed, incl. Kelch, and ATP synthase E chain
MANES_S111400, MANES_S084000, MANES_S086000, MANES_S084300, MANES_S046300, MANES_S031700, A0A251IVX7, A0A251LL44, A0A2C9TZI4, A0A2C9U278, A0A2C9UC26, A0A2C9UF10, A0A2C9UHH0, A0A2C9ULG6, A0A2C9UXL4, A0A2C9V0W5, A0A2C9V530, A0A2C9VGF7, A0A2C9VKB6, A0A2C9VQ71, A0A2C9VQK5, A0A2C9VVN6, A0A2C9W0R3, A0A2C9W8N9, A0A2C9WC18, A0A2C9WDZ8, A0A2C9WEH4, A0A2C9WL53 -> Mixed, incl. ATP synthase E chain, and Kelch repeat F-box protein SAGL1-like
MANES_S086000, MANES_S046300, A0A251IVX7, A0A251LL44, A0A2C9TZI4, A0A2C9UF10, A0A2C9ULG6, A0A2C9V0W5, A0A2C9VQ71, A0A2C9VQK5, A0A2C9W0R3, A0A2C9WC18, A0A2C9WL53 -> Mixed, incl. ATP synthase E chain, and Kelch repeat F-box protein SAGL1-like
MANES_S086000, MANES_S046300, A0A2C9TZI4, A0A2C9UF10, A0A2C9V0W5, A0A2C9VQ71, A0A2C9VQK5, A0A2C9WL53 -> Mixed, incl. ATP synthase E chain, and Kelch repeat F-box protein SAGL1-like
A0A251J1A6, A0A251K595, A0A251LVE1, A0A2C9UEP6, A0A2C9UMG1, A0A2C9V2W9, A0A2C9V958, A0A2C9VDM2, A0A2C9VTV0, A0A2C9W5V6, A0A2C9W8Y0, A0A2C9WMV1 -> Nuclear speck
MANES_S111400, MANES_S084000, MANES_S084300, MANES_S031700, A0A2C9U278, A0A2C9UC26, A0A2C9UXL4, A0A2C9V530, A0A2C9VGF7, A0A2C9VKB6, A0A2C9VVN6, A0A2C9W8N9, A0A2C9WDZ8, A0A2C9WEH4 -> Mixed, incl. Zinc-ribbon 15, and Uncharacterized protein At5g19025-like
MANES_S084000, A0A2C9U278, A0A2C9UC26, A0A2C9V530, A0A2C9VKB6, A0A2C9W8N9, A0A2C9WDZ8, A0A2C9WEH4 -> Mixed, incl. Zinc-ribbon 15, and Uncharacterized protein At5g19025-like
A0A251LVE1, A0A2C9UEP6, A0A2C9UMG1, A0A2C9V2W9, A0A2C9VDM2, A0A2C9W8Y0 -> RNA recognition motif domain, eukaryote, and Nuclear speck
A0A251JD83, A0A251LHX7, A0A2C9U0P0, A0A2C9USR8, A0A2C9UXM2, A0A2C9WFG9 -> Mixed, incl. Auxin binding, and Acquisition of seed longevity
A0A2C9UHA9, A0A2C9UHR2, A0A2C9VGL1, A0A2C9W3H8, A0A2C9WCA8 -> Mixed, incl. Apical protein localization, and Style development
A0A251JEQ0, A0A251JKH4, A0A2C9UR58, A0A2C9V4E1, A0A2C9VQQ9 -> Uncharacterised protein family Ycf20, and Ureidoglycolate hydrolase activity
A0A251JE26, A0A251KP08, A0A251LT81, A0A2C9U425, A0A2C9UQA7, A0A2C9UQI7, A0A2C9UXE9, A0A2C9V5G7, A0A2C9VA12, A0A2C9VBK2, A0A2C9VE37, A0A2C9VGA1, A0A2C9VH52, A0A2C9VH62, A0A2C9VNW2, A0A2C9VPQ2, A0A2C9VUD9, A0A2C9W308, A0A2C9W324, A0A2C9W8I1 -> Mixed, incl. LNK family, and BAT2, N-terminal
A0A251JE26, A0A251KP08, A0A2C9U425, A0A2C9UQI7, A0A2C9UXE9, A0A2C9VBK2, A0A2C9VH52, A0A2C9VNW2, A0A2C9VPQ2, A0A2C9VUD9, A0A2C9W308, A0A2C9W324 -> Mixed, incl. LNK family, and BAT2, N-terminal
A0A251KP08, A0A2C9U425, A0A2C9VBK2, A0A2C9VH52, A0A2C9VUD9 -> Mixed, incl. BAT2, N-terminal, and Transcription repressor KANADI
A0A251JE26, A0A2C9UXE9, A0A2C9VNW2, A0A2C9W308, A0A2C9W324 -> LNK family
A0A2C9UQA7, A0A2C9VA12, A0A2C9VE37, A0A2C9VGA1, A0A2C9W8I1 -> Mixed, incl. The MEINOX region is comprised of two domains, KNOX1 and KNOX2. KNOX1 plays a role in suppressing target gene expression. KNOX2, essential for function, is thought to be necessary for homo-dimerisation PUBMED:11549765., and FHY3/FAR1 family
